Mycolic acid biosynthesis in Mycobacterium intermedium

Class: Lipid metabolism. Proteins placed by automatic annotation (unreviewed entries).

Member: enoyl-[acyl-carrier-protein] reductase (NADH) (EC 1.3.1.9). Genes: BST27_19860 (A0A1E3S744)
  a 2,3-saturated acyl-[ACP] + NAD(+) = a (2E)-enoyl-[ACP] + NADH + H(+) [RHEA:10240]
  a 2,3-saturated acyl-CoA + NAD(+) = a (2E)-enoyl-CoA + NADH + H(+) [RHEA:18177]
Other members. Genes: BST27_15310 (A0A1E3S8L0), BST27_15305 (A0A1E3S8T5)
